Pathway: Cell cycle - Parus major (Great Tit)
KEGG pathway pmaj04110
Organism: Parus major (Great Tit) (Eukaryotes > Animals > Birds > Passeriformes)
Genes are placed on KEGG's reference pathway by orthology. The organism may not use every step.
Class: Cellular Processes > Cell growth and death

Interactions and regulation (reference wiring, genes placed by orthology):
Key: -> activation, -| inhibition, => induced expression, =| repressed expression, --- binding, -+- dissociation, ..> indirect effect, -/- lost interaction, ... state change.
GSK3B -| CCND1/CCND2/107214873 [CCND3] (phosphorylation)
the complex of RBL1 + E2F4/E2F5 + TFDP1/TFDP2 =| MYC
MYC -| ZBTB17
ZBTB17 => 107198353 [CDKN2B]
107198353 [CDKN2B] -| the complex of CDK6/107199280 [CDK4] + CCND1/CCND2/107214873 [CCND3]
the complex of CDK6/107199280 [CDK4] + CCND1/CCND2/107214873 [CCND3] -| RBL1/RBL2; RB1 (phosphorylation)
RBL1/RBL2 -+- the complex of TFDP1/TFDP2 + E2F4/E2F5
RB1 -+- the complex of TFDP1/TFDP2 + E2F2/E2F3
the complex of TFDP1/TFDP2 + E2F2/E2F3 => CCNE2/CCNE1
the complex of SMAD4/107214624 [SMAD4] + SMAD2/SMAD3 => 107198353 [CDKN2B]; CDKN1A
the complex of SMAD4/107214624 [SMAD4] + SMAD2/SMAD3 =| MYC
CDKN1A -| the complex of CDK6/107199280 [CDK4] + CCND1/CCND2/107214873 [CCND3]; CCNE2/CCNE1; CCNA2/CCNA1
CCNE2/CCNE1 -| CDKN1B/107207246 [CDKN1C]; RB1 (phosphorylation)
CDKN1B/107207246 [CDKN1C] --- the complex of CDK6/107199280 [CDK4] + CCND1/CCND2/107214873 [CCND3]
CDKN1B/107207246 [CDKN1C] -| CCNA2/CCNA1
CCNA2/CCNA1 -| CDC6; RB1; E2F2/E2F3; FZR1 (phosphorylation)
TGFB1/TGFB2/TGFB3 -> SMAD2/SMAD3 (indirect effect)
the complex of SKP1/CUL1/RBX1 + SKP2 -| CDKN1B/107207246 [CDKN1C]; CDKN1A (ubiquitination)
MDM2 -| RB1
ATM/ATR -> CHEK1/CHEK2 (phosphorylation)
CHEK1/CHEK2 -| CDC25A (phosphorylation)
CDC25A -> CDK6/107199280 [CDK4]; CDK1 (dephosphorylation)
TTK -> MAD1L1 (phosphorylation)
MAD1L1 -> MAD2L1/MAD2L2
CDKN2C -| the complex of CDK6/107199280 [CDK4] + CCND1/CCND2/107214873 [CCND3]
GADD45G/GADD45A/GADD45B -> PCNA
GADD45G/GADD45A/GADD45B -| CCNB2/CCNB3
PCNA -| the complex of CDK6/107199280 [CDK4] + CCND1/CCND2/107214873 [CCND3]
SFN -| CCNB2/CCNB3
BUB1 --- BUB3
the complex of BUB1B + MAD2L1/MAD2L2 + BUB3 -| ANAPC1 group (ANAPC1, ANAPC2, CDC27, ANAPC4, ANAPC5, CDC16, ANAPC7, CDC23, ANAPC10, ANAPC11, CDC26, ANAPC13, ANAPC15, ANAPC16, 107199792 [APC15])
the complex of CDC20 + ANAPC1 group -| PTTG1 (ubiquitination)
the complex of CDC20 + ANAPC1 group -> the complex of FZR1 + ANAPC1 group (indirect effect)
the complex of FZR1 + ANAPC1 group -| PLK1 (ubiquitination)
the complex of CDK7 + CCNH -> CDK1 (phosphorylation)
the complex of CDK1 + CCNA2/CCNA1 phosphorylates RB1
the complex of CDK1 + CCNB2/CCNB3 -> PLK1 (phosphorylation)
the complex of SKP1/CUL1/RBX1 + SKP2 -| CCNE2/CCNE1 (ubiquitination)
ABL1 --- RB1
HDAC2/HDAC1 --- RB1
WEE2/WEE1 -| CDK1 (phosphorylation)
CDKN1A -| FBXO5 (indirect effect)
the complex of FBXO5 + ANAPC1 group -| FZR1
CDC14A/CDC14B -> the complex of FZR1 + ANAPC1 group (dephosphorylation)

Genes:
CCND1 (107205992): G1/S-specific cyclin-D1 isoform X1 [K04503]
CCND2 (107204709): G1/S-specific cyclin-D2 isoform X1 [K10151]
107214873: G1/S-specific cyclin-D3-like [K10152]
107199280: LOW QUALITY PROTEIN: cyclin-dependent kinase 4-like [K02089; EC 2.7.11.22]
CDK6 (107200146): cyclin-dependent kinase 6 [K02091; EC 2.7.11.22]
RB1 (107203084): retinoblastoma-associated protein isoform X1 [K06618]
RBL1 (107213371): retinoblastoma-like protein 1 isoform X1 [K04681]
RBL2 (107209759): retinoblastoma-like protein 2 isoform X1 [K16332]
ABL1 (107212136): tyrosine-protein kinase ABL1 isoform X1 [K06619; EC 2.7.10.2]
HDAC2 (107202331): histone deacetylase 2 [K06067; EC 3.5.1.98]
HDAC1 (107214077): histone deacetylase 1 [K06067; EC 3.5.1.98]
E2F2 (107214004): transcription factor E2F2 isoform X1 [K09389]
E2F3 (107200762): transcription factor E2F3 isoform X1 [K06620]
E2F4 (107209694): transcription factor E2F4 isoform X1 [K04682]
E2F5 (107216137): transcription factor E2F5 [K04682]
TFDP1 (107208664): transcription factor Dp-1 isoform X1 [K04683]
TFDP2 (107208712): transcription factor Dp-2 isoform X1 [K09392]
GSK3B (107205227): glycogen synthase kinase-3 beta isoform X1 [K03083; EC 2.7.11.26]
TGFB1 (107198990): transforming growth factor beta-1 proprotein isoform X1 [K13375]
TGFB2 (107202393): transforming growth factor beta-2 proprotein [K13376]
TGFB3 (107205526): transforming growth factor beta-3 proprotein [K13377]
SMAD2 (107198156): mothers against decapentaplegic homolog 2 isoform X1 [K04500]
SMAD3 (107209417): mothers against decapentaplegic homolog 3 isoform X1 [K23605]
SMAD4 (107198457): mothers against decapentaplegic homolog 4 isoform X1 [K04501]
107214624: mothers against decapentaplegic homolog 4-like [K04501]
MYC (107200993): myc proto-oncogene protein [K04377]
ZBTB17 (107213502): zinc finger and BTB domain-containing protein 17 [K10500]
107198353: cyclin-dependent kinase 4 inhibitor B isoform X2 [K04685]
CDKN2C (107208495): cyclin-dependent kinase 4 inhibitor C [K06622]
CDKN1B (107204220): cyclin-dependent kinase inhibitor 1B [K06624]
107207246: cyclin-dependent kinase inhibitor 1C-like [K09993]
CDKN1A (107214716): cyclin-dependent kinase inhibitor 1 [K06625]
CCNE2 (107200409): G1/S-specific cyclin-E2 isoform X1 [K06626]
CCNE1 (107210040): G1/S-specific cyclin-E1 [K06626]
SKP1 (107210641): S-phase kinase-associated protein 1 [K03094]
CUL1 (107200314): cullin-1 isoform X1 [K03347]
RBX1 (107204430): E3 ubiquitin-protein ligase RBX1 [K03868; EC 2.3.2.32]
SKP2 (107216438): S-phase kinase-associated protein 2 isoform X1 [K03875]
CCNA2 (107203436): cyclin-A2 [K06627]
CCNA1 (107204932): cyclin-A1 [K06627]
CDC6 (107215235): cell division control protein 6 homolog isoform X1 [K02213]
CDT1 (107209819): DNA replication factor Cdt1 [K10727]
ORC1 (107208492): origin recognition complex subunit 1 [K02603]
ORC3 (107201480): origin recognition complex subunit 3 isoform X1 [K02605]
ORC4 (107207588): origin recognition complex subunit 4 isoform X1 [K02606]
ORC5 (107205048): origin recognition complex subunit 5 isoform X1 [K02607]
ORC6 (107209811): origin recognition complex subunit 6 isoform X1 [K02608]
MCM2 (107210503): DNA replication licensing factor MCM2 [K02540; EC 5.6.2.3]
MCM3 (107202202): DNA replication licensing factor MCM3 [K02541; EC 5.6.2.3]
MCM4 (107200968): DNA replication licensing factor MCM4 [K02212; EC 5.6.2.3]
MCM5 (107204102): DNA replication licensing factor MCM5 [K02209; EC 5.6.2.3]
MCM6 (107207811): DNA replication licensing factor MCM6 [K02542; EC 5.6.2.3]
CDC45 (107211834): cell division control protein 45 homolog [K06628]
TICRR (107209448): treslin [K26117]
MTBP (107199729): mdm2-binding protein isoform X2 [K26116]
CDC7 (107208422): cell division cycle 7-related protein kinase isoform X1 [K02214; EC 2.7.11.1]
DBF4 (107198590): protein DBF4 homolog A isoform X1 [K06629]
DBF4B (107215309): protein DBF4 homolog B isoform X1 [K06629]
CDK1 (107206660): cyclin-dependent kinase 1 [K02087; EC 2.7.11.22, 2.7.11.23]
CCNB2 (107209184): G2/mitotic-specific cyclin-B2 [K21770]
CCNB3 (107203926): G2/mitotic-specific cyclin-B3 isoform X1 [K21771]
YWHAZ (107199995): 14-3-3 protein zeta/delta [K16197]
YWHAQ (107201937): 14-3-3 protein theta [K16197]
YWHAB (107213378): 14-3-3 protein beta/alpha [K16197]
YWHAE (107212796): 14-3-3 protein epsilon isoform X1 [K06630]
YWHAH (107211672): 14-3-3 protein eta [K16198]
YWHAG (107212732): 14-3-3 protein gamma [K16198]
PLK1 (107210991): serine/threonine-protein kinase PLK1 [K06631; EC 2.7.11.21]
WEE2 (107204402): wee1-like protein kinase 2 [K06632; EC 2.7.11.1]
WEE1 (107206339): wee1-like protein kinase isoform X1 [K06632; EC 2.7.11.1]
CCNH (107215996): cyclin-H [K06634]
CDK7 (107216120): cyclin-dependent kinase 7 [K02202; EC 2.7.11.22, 2.7.11.23]
ANAPC1 (107202440): anaphase-promoting complex subunit 1 isoform X1 [K03348]
ANAPC2 (107212106): anaphase-promoting complex subunit 2 [K03349]
CDC27 (107215298): cell division cycle protein 27 homolog isoform X2 [K03350]
ANAPC4 (107202968): anaphase-promoting complex subunit 4 isoform X2 [K03351]
ANAPC5 (107211607): anaphase-promoting complex subunit 5 [K03352]
CDC16 (107204527): cell division cycle protein 16 homolog [K03353]
ANAPC7 (107211647): anaphase-promoting complex subunit 7 [K03354]
CDC23 (107210900): cell division cycle protein 23 homolog isoform X1 [K03355]
ANAPC10 (107203010): anaphase-promoting complex subunit 10 isoform X1 [K03357]
ANAPC11 (107212424): anaphase-promoting complex subunit 11 isoform X1 [K03358]
CDC26 (107212105): anaphase-promoting complex subunit CDC26 [K03359]
ANAPC13 (107208750): anaphase-promoting complex subunit 13 [K12456]
107199792: anaphase-promoting complex subunit 15 [K25228]
ANAPC15 (107212183): anaphase-promoting complex subunit 15 [K25228]
ANAPC16 (107206920): anaphase-promoting complex subunit 16 [K25229]
CDC20 (107208216): cell division cycle protein 20 homolog [K03363]
PTTG1 (107210895): securin isoform X2 [K06635]
SMC1B (107204816): structural maintenance of chromosomes protein 1B [K06636]
SMC3 (107206973): structural maintenance of chromosomes protein 3 isoform X1 [K06669]
RAD21 (107200469): double-strand-break repair protein rad21 homolog [K06670]
STAG2 (107203874): cohesin subunit SA-2 isoform X2 [K06671]
107204891: cohesin subunit SA-2-like isoform X2 [K06671]
STAG1 (107208736): cohesin subunit SA-1 isoform X1 [K06671]
ATRX (107203842): transcriptional regulator ATRX isoform X1 [K10779]
DDX11 (107204438): ATP-dependent DNA helicase DDX11 isoform X1 [K11273; EC 5.6.2.7]
NIPBL (107216122): nipped-B-like protein isoform X1 [K06672]
MAU2 (107198796): MAU2 chromatid cohesion factor homolog [K11266]
HDAC8 (107203764): histone deacetylase 8 isoform X3 [K11405; EC 3.5.1.98]
107198947: uncharacterized protein LOC107198947 [K11268; EC 2.3.1.-]
ESCO1 (107199114): N-acetyltransferase ESCO1 isoform X1 [K11268; EC 2.3.1.-]
PDS5B (107202379): sister chromatid cohesion protein PDS5 homolog B isoform X1 [K11267]
PDS5A (107203299): sister chromatid cohesion protein PDS5 homolog A isoform X1 [K11267]
WAPL (107206675): wings apart-like protein homolog isoform X1 [K25163]
SGO1 (107200295): LOW QUALITY PROTEIN: shugoshin 1 [K11580]
PPP2CB (107203383): serine/threonine-protein phosphatase 2A catalytic subunit beta isoform [K04382; EC 3.1.3.16]
PPP2CA (107210640): serine/threonine-protein phosphatase 2A catalytic subunit alpha isoform [K04382; EC 3.1.3.16]
PPP2R5A (107201821): serine/threonine-protein phosphatase 2A 56 kDa regulatory subunit alpha isoform [K11584]
PPP2R5D (107202199): serine/threonine-protein phosphatase 2A 56 kDa regulatory subunit delta isoform isoform X1 [K11584]
PPP2R5C (107205793): serine/threonine-protein phosphatase 2A 56 kDa regulatory subunit gamma isoform isoform X1 [K11584]
PPP2R5E (107206046): serine/threonine-protein phosphatase 2A 56 kDa regulatory subunit epsilon isoform [K11584]
107199075: kinetochore protein NDC80 homolog isoform X2 [K11547]
NDC80 (107200960): kinetochore protein NDC80 homolog isoform X1 [K11547]
KNL1 (107206347): kinetochore scaffold 1 isoform X1 [K11542]
TTK (107202443): dual specificity protein kinase TTK isoform X1 [K08866; EC 2.7.12.1]
MAD1L1 (107211338): mitotic spindle assembly checkpoint protein MAD1 isoform X1 [K06679]
MAD2L1 (107203050): mitotic spindle assembly checkpoint protein MAD2A [K02537]
MAD2L2 (107213636): mitotic spindle assembly checkpoint protein MAD2B [K13728]
BUB1B (107205325): LOW QUALITY PROTEIN: mitotic checkpoint serine/threonine-protein kinase BUB1 beta [K06637; EC 2.7.11.1]
BUB3 (107207115): mitotic checkpoint protein BUB3 [K02180]
BUB1 (107202318): mitotic checkpoint serine/threonine-protein kinase BUB1 isoform X3 [K02178; EC 2.7.11.1]
TRIP13 (107200945): pachytene checkpoint protein 2 homolog [K22399]
MAD2L1BP (107201687): MAD2L1-binding protein [K26093]
FZR1 (107215408): fizzy-related protein homolog [K03364]
FBXO5 (107202402): F-box only protein 5 isoform X1 [K10292]
CDC14A (107208242): dual specificity protein phosphatase CDC14A isoform X2 [K06639; EC 3.1.3.16, 3.1.3.48]
CDC14B (107216148): dual specificity protein phosphatase CDC14B isoform X2 [K06639; EC 3.1.3.16, 3.1.3.48]
EP300 (107204429): histone acetyltransferase p300 isoform X1 [K04498; EC 2.3.1.48]
CREBBP (107211174): CREB-binding protein isoform X1 [K04498; EC 2.3.1.48]
PRKDC (107200430): DNA-dependent protein kinase catalytic subunit isoform X3 [K06642; EC 2.7.11.1]
ATR (107208960): serine/threonine-protein kinase ATR isoform X1 [K06640; EC 2.7.11.1]
ATM (107201670): serine-protein kinase ATM isoform X1 [K04728; EC 2.7.11.1]
MDM2 (107204718): E3 ubiquitin-protein ligase Mdm2 isoform X1 [K06643; EC 2.3.2.27]
GADD45G (107198526): growth arrest and DNA damage-inducible protein GADD45 gamma [K04402]
GADD45A (107208453): growth arrest and DNA damage-inducible protein GADD45 alpha [K04402]
GADD45B (107215503): growth arrest and DNA damage-inducible protein GADD45 beta [K04402]
PCNA (107213969): proliferating cell nuclear antigen [K04802]
SFN (107214209): 14-3-3 protein sigma [K06644]
CHEK1 (107214301): serine/threonine-protein kinase Chk1 isoform X1 [K02216; EC 2.7.11.1]
CHEK2 (107211857): serine/threonine-protein kinase Chk2 isoform X3 [K06641; EC 2.7.11.1]
CDC25A (107201060): M-phase inducer phosphatase 1 isoform X1 [K06645; EC 3.1.3.48]
RAD21L1 (107213113): double-strand-break repair protein rad21-like protein 1 isoform X1
